Adenosylcobalamin biosynthesis in Sphaerotilus natans subsp. natans DSM 6575

Class: Cofactor biosynthesis. Proteins placed by automatic annotation (unreviewed entries).

Sub-pathway: cob(II)yrinate a,c-diamide from precorrin-2 (aerobic route)
Step 1 of 10: precorrin-2 C(20)-methyltransferase (EC 2.1.1.130). Genes: X805_34330 (A0A059KHI0)
  precorrin-2 + S-adenosyl-L-methionine = precorrin-3A + S-adenosyl-L-homocysteine + H(+) [RHEA:16841]

Sub-pathway: cob(II)yrinate a,c-diamide from sirohydrochlorin (anaerobic route)
Step 6 of 10: cobalt-precorrin-5B (C(1))-methyltransferase (EC 2.1.1.195). Genes: cbiD (X805_34350, A0A059KI82)
  Co-precorrin-5B + S-adenosyl-L-methionine = Co-precorrin-6A + S-adenosyl-L-homocysteine [RHEA:26285]
Step 10 of 10: cobyrinate a,c-diamide synthase (glutamine-hydrolyzing) (EC 6.3.5.11). Genes: cbiA (X805_34400, A0A059KI87)
  cob(II)yrinate + 2 L-glutamine + 2 ATP + 2 H2O = cob(II)yrinate a,c diamide + 2 L-glutamate + 2 ADP + 2 phosphate + 2 H(+) [RHEA:26289]

Sub-pathway: adenosylcobalamin from cob(II)yrinate a,c-diamide
Step 2 of 7: corrinoid adenosyltransferase (EC 2.5.1.17). Genes: X805_38450 (A0A059KGT6)
  2 cob(II)alamin + reduced [electron-transfer flavoprotein] + 2 ATP = 2 adenosylcob(III)alamin + 2 triphosphate + oxidized [electron-transfer flavoprotein] + 3 H(+) [RHEA:28671]
  2 cob(II)yrinate a,c diamide + reduced [electron-transfer flavoprotein] + 2 ATP = 2 adenosylcob(III)yrinate a,c-diamide + 2 triphosphate + oxidized [electron-transfer flavoprotein] + 3 H(+) [RHEA:11528]
Step 5 of 7: adenosylcobinamide-phosphate guanylyltransferase (EC 2.7.7.62); adenosylcobinamide kinase (EC 2.7.1.156). Genes: X805_38410 (A0A059KGJ8)
  adenosylcob(III)inamide phosphate + GTP + H(+) = adenosylcob(III)inamide-GDP + diphosphate [RHEA:22712]
  adenosylcob(III)inamide + ATP = adenosylcob(III)inamide phosphate + ADP + H(+) [RHEA:15769]
  adenosylcob(III)inamide + GTP = adenosylcob(III)inamide phosphate + GDP + H(+) [RHEA:15765]
Step 7 of 7: adenosylcobinamide-GDP ribazoletransferase (EC 2.7.8.26). Genes: cobS (X805_38500, A0A059KGT9)
  alpha-ribazole + adenosylcob(III)inamide-GDP = adenosylcob(III)alamin + GMP + H(+) [RHEA:16049]
  alpha-ribazole 5'-phosphate + adenosylcob(III)inamide-GDP = adenosylcob(III)alamin 5'-phosphate + GMP + H(+) [RHEA:23560]

Not placed at a step:
Other members. Genes: cobD (X805_38460, A0A059KGK1), X805_34380 (A0A059KHI8), cobQ (X805_38480, A0A059KHJ8), X805_34360 (A0A059KHS6), X805_34300 (A0A059KI77), X805_34340 (A0A059KIJ3), cobD (X805_11680, A0A059KPB1)
